Organism: Mus musculus (translated from human by orthology)
Evidence: text mining, prediction, high-throughput screens or automatic expansion of pathway diagrams; not curated as such by hand

Text-mined or predicted regulation:
Cebpb (CCAAT/enhancer-binding protein beta) induces transcription of [this gene product] [ExTRI; PMID 7646815]
Cebpd (CCAAT/enhancer-binding protein delta) induces transcription of [this gene product] [ExTRI; PMID 7646815]
Cebpg (CCAAT/enhancer-binding protein gamma) induces transcription of [this gene product] [ExTRI; PMID 7646815]
E2f4 (Transcription factor E2F4) regulates transcription of [this gene product] [HTRIdb, PAZAR, DoRothEA confidence D; PMID 17531812]
Rbpj (Recombining binding protein suppressor of hairless) induces transcription of [this gene product] [ExTRI; PMID 11673260]
Zfp362 induces transcription of [this gene product] [ExTRI; PMID 7646815]
Transcription factors without a cited paper, each regulates transcription of [this gene product]: Ctcf, Egr1 [ENCODE-proximal]; Foxp1, Stat1, Znf263 [PAZAR, DoRothEA confidence D]; Myc [RegNetwork, TRED, DoRothEA confidence D]
Phosphorylation at Ser61 by Clk2 [PhosphoNetworks]

Target: U2af1
Identifier: Q9D883
Protein name: Splicing factor U2AF 35 kDa subunit